Carbohydrate-active enzymes of one genome, by CAZy family (JGI protein ids).
Glycoside Hydrolases (GH) in 155 proteins; GlycosylTransferases (GT) in 78 proteins; Polysaccharide Lyases (PL) in 7 proteins; Carbohydrate Esterases (CE) in 19 proteins; Auxiliary Activitys (AA) in 71 proteins; Carbohydrate-Binding Modules (CBM) in 32 proteins

GH1
  7185350
  7227717
GH2
  7087015
GH3
  7254817
  7336961
  7204128
  7162424
  7097264
  7162419
GH5
  7192965
  6712771
  7336704
  7163976
  7233513
  7224861
  7150075
  7190223
  7235714
  7261483
  7203711
  7341659
  7179632
  7190222
  7194953
  7192660
  7093006
  7203587
GH9
  7259663
GH12
  7248309
GH13
  7228969
  7233675
GH13+CBM20
  7182186
GH13+GH133
  7074612
GH13+GT5
  7124555
GH15
  7196265
  7192058
GH15+CBM20
  7150402
  7228169
GH16
  7198930
  7183931
  7229370
  7110345
  6773435
  7247688
  7003199
  7111317
  7045901
  7134595
  6477548
  7156382
  7186949
  7019780
  7228301
  7090862
  7189837
  7260254
  7335526
  6506761
  7121935
  7204965
  7260255
  7198151
GH17
  7220417
  6413684
  7284694
  7180799
GH18
  7335122
  7087644
  7083390
  7252073
  6561045
  7156878
  7148083
  6890878
  7241190
GH18+CBM5
  6444719
  7211091
GH20
  7204833
GH23
  7191610
  7180541
GH25
  7261488
  7336581
  7197528
  7113554
GH27
  7181689
  7094483
GH28
  7334944
  7141295
  7053460
GH30
  7179333
  7265678
  7179334
GH31
  6728359
  7130231
  7263122
  7254803
  7186387
  7168138
  7188001
GH35
  7201646
GH37
  7153598
  7196690
GH38
  7148722
GH45
  7084115
  6814230
GH47
  7102872
  7203444
  7283062
  7166814
  6656626
  7230413
  7159672
  7147269
  7199011
  7219648
  7100687
  7216015
  7257581
GH51
  6696870
GH55
  7262480
  7200588
  7200575
GH63
  7235020
GH71
  7202669
GH72+CBM43
  7189754
GH79
  7196663
  7127069
  7200246
  7220918
GH85
  7182343
GH92
  7228919
  7158031
  7189065
  7221838
  7336529
GH93
  7114612
GH95
  7231674
GH125
  7108764
GH128
  7108977
  6594015
  7112467
GH152
  7135185
GH154
  7108680
GH195
  7203403
GHnc
  7121640
  7136954
  7200462
  6852588
  7075551
GT1
  6502958
  7204327
  7101886
  7284119
  7341544
  7189751
  7147366
GT2
  7187700
  7333578
  7111826
  7113327
  7182841
  7341852
  7130469
  6612399
  7190037
  7256411
  6938935
  7083692
GT3
  7232071
GT4
  7225234
  7225231
  7194101
  7204857
  7192419
  7190114
  7195324
GT8
  6590276
  7097552
GT15
  7222744
  7203737
  7246949
GT17
  7224253
GT20
  7192087
  6760861
  7222236
GT21
  7242183
GT22
  6535313
  7243444
  7166745
GT24
  7133469
GT31
  7189471
GT32
  6425646
GT33
  7100073
GT35
  7182196
GT39
  7117239
  7313846
  6834057
  7339508
  7262936
  6937850
  7340253
  7192821
  7265704
  7339505
  7263183
  7194377
  7227571
  7187801
  6398473
GT48
  7135190
  7124370
GT49
  7257238
GT50
  7232398
GT57
  7159602
  6885266
GT58
  6502161
GT59
  7189387
GT66
  7080047
GT69
  7174611
GT76
  7180383
GT90
  7230045
  6455242
GTnc
  7183930
  6965055
  7341126
  7181425
PL8
  7165052
PL14
  7309806
  7185739
  7202836
PL35
  7099738
PL38
  7261498
  7115572
CE4
  7198973
  7174086
  7188888
  7249979
  6562099
  7126173
  7087793
  7088798
  7193181
CE8
  7205003
  7126994
  7229707
CE9
  7224310
CE16
  7197861
  7221297
  6531433
CEnc
  7317748
  7190496
  7176126
AA1
  7190524
  7236718
  7143355
  7194300
  7333601
  7192539
  7292096
  7203501
AA2
  7340997
  7145301
  7260365
  7226743
  7260305
  7264194
  7246507
  6741339
  7110309
  7169435
  7260364
  6741482
  7200364
AA3
  7082839
  7121187
  7239558
  7162645
  6457781
  7181668
  7179211
  7069976
  7252862
  7131407
  7230093
  7085741
  7155343
  7059357
  7252855
  7228869
  7225066
  7204431
  6457693
  7316361
  7243530
  7181985
  7251376
  7227063
  7093333
  7188321
  7069339
  7158746
  7201685
  7209091
  7184981
  7234437
AA5
  7334399
  7222952
  7184532
  6533161
  7203185
  7180735
AA6
  6608990
  7091776
  7091827
  7336083
AA7
  7301990
  7230455
  7243863
  7339916
AA9
  7130798
  7128466
AA14
  7158336
  7261538
CBM1
  7192795
CBM1+GH10
  7093788
  7222311
CBM12
  7198755
CBM13
  7184598
  7246502
  7204221
  7074123
  7172020
  6375363
  7246501
  7177577
  7246508
  7186611
CBM18+CBM18+GH18
  6953579
CBM18+GH16
  7296764
CBM20
  6653312
CBM21
  7160389
  7333532
CBM48
  7031534
CBM48+GH13
  7207670
CBM50
  7220244
  7211772
CBM50+CBM50
  7174469
  7086146
CBM50+CBM50+CBM50+CBM50+CBM50+CBM50
  7154018

The entry described above is Cortinarius glaucopus AT 2004 276 v2.0 (Corgl3).